Organism: Naegleria fowleri. Proteins placed by automatic annotation (unreviewed entries).

Member: glycine hydroxymethyltransferase (EC 2.1.2.1). Genes: FDP41_005290 (A0A6A5BDK2), FDP41_001926 (A0A6A5BUE9)
  (6R)-5,10-methylene-5,6,7,8-tetrahydrofolate + glycine + H2O = (6S)-5,6,7,8-tetrahydrofolate + L-serine [RHEA:15481]
Other members. Genes: FDP41_003236 (A0A6A5BUH5), FDP41_010797 (A0A6A5CB00)

Pathway: tetrahydrofolate interconversion (one-carbon metabolism) in Naegleria fowleri.
